Reactions with no subsystem in Candidatus Scatosoma pullistercoris (part 2 of 2)
Subsystem of SRR22360832_bin.23 (ParkinsonLab/Chicken_microbiome), a genome-scale metabolic model of Candidatus Scatosoma pullistercoris. It holds 352 reactions and 28 genes.

158. deoxyguanosine transport in via proton symport (periplasm)
   H+ [extracellular space] + Deoxyguanosine [extracellular space] <=> H+ [cytosol] + Deoxyguanosine [cytosol]
   Genes: k141_259164_7896_6400

159. Mercury (Hg+2) ABC transporter (periplasm)
   H2O [cytosol] + ATP [cytosol] + Hg2+ [cytosol] => H+ [cytosol] + ADP [cytosol] + Phosphate [cytosol] + Hg2+ [extracellular space]
   Genes: k141_111631_5858_4137

160. K(+)-importing ATPase, EC 3.6.3.10, 3.6.3.12, 7.2.2.d
   H2O [cytosol] + ATP [cytosol] + K+ [extracellular space] => H+ [cytosol] + ADP [cytosol] + Phosphate [cytosol] + K+ [cytosol]
   Genes: k141_86693_3273_5909

161. Mg2+-importing ATPase, EC 3.6.3.2, 7.2.2.m
   H2O [cytosol] + ATP [cytosol] + Mg [extracellular space] => H+ [cytosol] + ADP [cytosol] + Phosphate [cytosol] + Mg [cytosol]
   Genes: k141_72394_17996_15390 or k141_86693_3273_5909

162. magnesium (Mg+2) transport in/out via proton antiport (periplasm)
   2 H+ [cytosol] + Mg [extracellular space] <=> 2 H+ [extracellular space] + Mg [cytosol]

163. maltose transport in via proton symport
   Maltose [extracellular space] + H+ [extracellular space] <=> H+ [cytosol] + Maltose [cytosol]
   Genes: k141_46818_7767_8636

164. Lead (Pb+2) ABC transporter
   H2O [cytosol] + ATP [cytosol] + Pb [cytosol] => H+ [cytosol] + ADP [cytosol] + Phosphate [cytosol] + Pb [extracellular space]
   Genes: k141_111631_5858_4137 or k141_20758_3020_5311

165. H+/K+ gastric/non-gastric P-ATPase and ABC ATPase
   H2O [cytosol] + ATP [cytosol] + K+ [extracellular space] => ADP [cytosol] + Phosphate [cytosol] + H+ [extracellular space] + K+ [cytosol]
   Genes: k141_86693_3273_5909

166. Na+/K+-exchanging ATPase
   H2O [cytosol] + ATP [cytosol] + K+ [extracellular space] + Na+ [cytosol] => H+ [cytosol] + ADP [cytosol] + Phosphate [cytosol] + K+ [cytosol] + Na+ [extracellular space]
   Genes: k141_86693_3273_5909

167. potassium sodium antiporter
   K+ [cytosol] + Na+ [extracellular space] <=> K+ [extracellular space] + Na+ [cytosol]
   Genes: k141_234580_1264_2643

168. L-arabinose transport via ABC system
   H2O [cytosol] + ATP [cytosol] + D-Arabinose [extracellular space] => H+ [cytosol] + ADP [cytosol] + Phosphate [cytosol] + D-Arabinose [cytosol]
   Genes: k141_133946_3093_1681 or k141_259164_7896_6400 or k141_46818_7767_8636

169. ATP phosphohydrolase (polar-amino-acid-importing), EC 3.6.3.21
   H2O [cytosol] + ATP [cytosol] + L-Serine [extracellular space] => H+ [cytosol] + ADP [cytosol] + Phosphate [cytosol] + L-Serine [cytosol]
   Genes: k141_168259_9512_10231

170. Phosphatidylserine syntase (n-C18:0), EC 2.7.8.8
   L-Serine + CDP-1,2-dioctadecanoylglycerol => 2 H+ + CMP + phosphatidylserine dioctadecanoyl  (cytosol)

171. L-serine hydro-lyase (adding hydrogen sulfide, L-cysteine-forming), EC 4.2.1.22, 4.2.1.21
   H+ + L-Serine + H2S <=> H2O + L-Cysteine  (cytosol)

172. L-cysteine reversible transport via proton symport
   H+ [extracellular space] + L-Cysteine [extracellular space] <=> H+ [cytosol] + L-Cysteine [cytosol]

173. phosphopantothenate-cysteine ligase
   CTP + L-Cysteine + 4-phosphopantothenate => H+ + Phosphate + CDP + (R)-4'-Phosphopantothenoyl-L-cysteine  (cytosol)

174. CTP:pyruvate 2-O-phosphotransferase, EC 2.7.1.40
   H+ + CDP + Phosphoenolpyruvate => Pyruvate + CTP  (cytosol)

175. CTP:sn-glycerol-3-phosphate cytidylyltransferase, EC 2.7.7.39
   CTP + Glycerol-3-phosphate <=> PPi + CDPglycerol  (cytosol)

176. stearoyl-lipoteichoic acid synthesis (n=24), linked, unsubstituted, EC 2.7.8.12
   24 CDPglycerol + Diglucosyl-1,2 distearoylglycerol <=> 24 H+ + 24 CMP + Stearoyllipoteichoic acid (n=24), linked, unsubstituted  (cytosol)

177. stearoyl-lipoteichoic acid synthesis (n=24), linked, glucose substituted, EC 2.4.1.52
   24 UDP-glucose + Stearoyllipoteichoic acid (n=24), linked, unsubstituted <=> 24 UDP + Stearoyllipoteichoic acid (n=24), linked, glucose substituted  (cytosol)

178. stearoyl-lipoteichoic acid synthesis (n=24), linked, N-acetylglucosamine substituted, EC 2.7.8.-
   24 UDP-N-acetylglucosamine + Stearoyllipoteichoic acid (n=24), linked, unsubstituted <=> 24 UDP + Stearoyllipoteichoic acid (n=24), linked, N-acetyl-D-glucosamine  (cytosol)

179. stearoyl-lipoteichoic acid synthesis (n=24), unlinked, D-alanine substituted
   24 ATP + 24 D-Alanine + Stearoyllipoteichoic acid (n=24), linked, unsubstituted => 24 AMP + 48 H+ + 24 PPi + Stearoyllipoteichoic acid (n=24), linked, D-alanine substituted  (cytosol)

180. 2'-Deoxyuridine 5'-triphosphate:oxydized-thioredoxin 2'-oxidoreductase, EC 1.17.4.2
   CTP + trdrd => H2O + trdox + dCTP  (cytosol)

181. NADPH:oxidized-thioredoxin oxidoreductase, EC 1.8.1.9, 1.6.4.5
   H+ + NADPH + trdox => NADP + trdrd  (cytosol)

182. 2'-Deoxyadenosine 5'-diphosphate:oxidized-thioredoxin 2'-oxidoreductase, EC 1.17.4.1
   ADP + trdrd => H2O + dADP + trdox  (cytosol)

183. dATP:pyruvate 2-O-phosphotransferase, EC 2.7.1.40
   H+ + Phosphoenolpyruvate + dADP => Pyruvate + dATP  (cytosol)

184. 2'-Deoxyguanosine 5'-triphosphate:oxydized-thioredoxin 2'-oxidoreductase, EC 1.17.4.2
   GTP + trdrd => H2O + dGTP + trdox  (cytosol)

185. 2'-Deoxyuridine 5'-diphosphate:oxidized-thioredoxin 2'-oxidoreductase, EC 1.17.4.1
   UDP + trdrd => H2O + trdox + dUDP  (cytosol)

186. ATP:dUMP phosphotransferase, EC 2.7.4.12, 2.7.4.13, 2.7.4.9
   H+ + ATP + dUMP <=> ADP + dUDP  (cytosol)

187. CDP-diacylglycerol synthetase (n-C18:0), EC 2.7.7.41
   CTP + 1,2-dioctadecanoyl-sn-glycerol 3-phosphate => H+ + PPi + CDP-1,2-dioctadecanoylglycerol  (cytosol)

188. Phosphatidylglycerol synthase (n-C18:0), EC 2.7.8.5
   Glycerol-3-phosphate + CDP-1,2-dioctadecanoylglycerol => CMP + Phosphatidylglycerophosphate dioctadecanoyl  (cytosol)

189. phosphatidylglycerol phosphate phosphatase (n-C18:0), EC 3.1.3.27
   H2O + Phosphatidylglycerophosphate dioctadecanoyl => H+ + Phosphate + Phosphatidylglycerol dioctadecanoyl  (cytosol)

190. N-[(R)-4'-Phosphopantothenoyl]-L-cysteine carboxy-lyase, EC 4.1.1.36
   H+ + (R)-4'-Phosphopantothenoyl-L-cysteine => CO2 + Phosphopantetheine  (cytosol)

191. ATP:pantetheine-4'-phosphate adenylyltransferase, EC 2.7.7.3
   ATP + Phosphopantetheine <=> PPi + Dephospho-CoA  (cytosol)

192. ATP:dephospho-CoA 3'-phosphotransferase, EC 2.7.1.24
   ATP + Dephospho-CoA => H+ + ADP + CoA  (cytosol)

193. NADH-Ubiquinone Oxidoreductase (Na+ translocating)
   H+ [cytosol] + NADH [cytosol] + 2 Na+ [cytosol] + Ubiquinone-8 [cytosol] => NAD [cytosol] + 2 Na+ [extracellular space] + Ubiquinol-8 [cytosol]
   Genes: k141_234580_1264_2643

194. D-mannose transport via ABC system
   H2O [cytosol] + ATP [cytosol] + D-Mannose [extracellular space] => H+ [cytosol] + ADP [cytosol] + Phosphate [cytosol] + D-Mannose [cytosol]
   Genes: k141_46818_7767_8636

195. folate ABC transporter
   H2O [cytosol] + ATP [cytosol] + Folate [extracellular space] => H+ [cytosol] + ADP [cytosol] + Phosphate [cytosol] + Folate [cytosol]
   Genes: k141_32203_546_1436

196. H2Ot5
   H2O [extracellular space] <=> H2O [cytosol]

197. Ammonia transport via diffusion
   NH3 [extracellular space] <=> NH3 [cytosol]

198. CO2 transporter via diffusion
   CO2 [extracellular space] <=> CO2 [cytosol]

199. O2 transport via diffusion
   O2 [extracellular space] <=> O2 [cytosol]

200. 5-Methylthio-D-ribose transport in/out via proton symport
   H+ [extracellular space] + 5-Methylthio-D-ribose [extracellular space] <=> H+ [cytosol] + 5-Methylthio-D-ribose [cytosol]

201. acetate reversible transport via proton symport, EC 2.A.1.13.-
   H+ [extracellular space] + Acetate [extracellular space] <=> H+ [cytosol] + Acetate [cytosol]

202. Urea transport via facilitate diffusion
   Urea [extracellular space] <=> Urea [cytosol]

203. (R)-Propane-1,2-diol transport via diffusion (extracellular to periplasm)
   (R)-1,2-Propanediol [cytosol] <=> (R)-1,2-Propanediol [extracellular space]

204. (S)-Propane-1,2-diol transport via diffusion (extracellular to periplasm)
   1,2-Propanediol [cytosol] <=> 1,2-Propanediol [extracellular space]

205. Cyanide transport via diffusion (extracellular to periplasm)
   HCN [cytosol] <=> HCN [extracellular space]

206. Dimethyl sulfoxide transport via diffusion (extracellular to periplasm)
   DMSO [cytosol] <=> DMSO [extracellular space]

207. Dimethyl sulfide transport via diffusion (extracellular to periplasm)
   Methyl sulfide [cytosol] <=> Methyl sulfide [extracellular space]

208. ethanol transport via diffusion (extracellular to periplasm)
   Ethanol [cytosol] <=> Ethanol [extracellular space]

209. Glyceraldehyde transport via diffusion (extracellular to periplasm)
   D-Glyceraldehyde [cytosol] <=> D-Glyceraldehyde [extracellular space]

210. hydrogen peroxide transport via diffusion (external)
   H2O2 [cytosol] <=> H2O2 [extracellular space]

211. h2s transport (periplasm)
   H+ [cytosol] + H2S [cytosol] <=> H+ [extracellular space] + H2S [extracellular space]

212. hydrogen transport via diffusion (extracellular to periplasm)
   H2 [cytosol] <=> H2 [extracellular space]

213. Indole transport via diffusion (extracellular to periplasm)
   indol [cytosol] <=> indol [extracellular space]

214. molybdate transport via diffusion (extracellular to periplasm)
   Molybdate [cytosol] <=> Molybdate [extracellular space]

215. nitrious oxide transport via diffusion (extracellular to periplasm)
   Nitrous oxide [cytosol] <=> Nitrous oxide [extracellular space]

216. nitric oxide transport via diffusion (extracellular to periplasm)
   NO [cytosol] <=> NO [extracellular space]

217. Trimethylamine N-oxide transport via diffusion (extracellular to periplasm)
   (CH3)3NO [cytosol] <=> (CH3)3NO [extracellular space]

218. Methanethiol Transport
   MTTL [extracellular space] <=> MTTL [cytosol]

219. Methane Transport
   Methane [extracellular space] <=> Methane [cytosol]

220. CO transporter via diffusion
   H+ [extracellular space] + CO [cytosol] <=> H+ [cytosol] + CO [extracellular space]

221. Methanol diffusion
   Methanol [extracellular space] <=> Methanol [cytosol]

222. Nitrogen exchange, diffusion
   N2 [extracellular space] <=> N2 [cytosol]

223. Ex16
   hn [extracellular space] <=> hn [cytosol]

224. TrnRxn_cpd03662
   n-Butanol [cytosol] <=> n-Butanol [extracellular space]

225. Acetone diffusion
   Acetone [cytosol] <=> Acetone [extracellular space]

226. rxn90023_c0
   1,3-Propanediol [cytosol] <=> 1,3-Propanediol [extracellular space]

227. ATP:NADH 2'-phosphotransferase, EC 2.7.1.86
   ATP + NADH => H+ + ADP + NADPH  (cytosol)

228. (S)-malate:NAD+ oxidoreductase, EC 1.1.1.299, 1.1.1.37
   NAD + L-Malate <=> H+ + NADH + Oxaloacetate  (cytosol)

229. UDP-N-acetyl-D-glucosamine 2-epimerase, EC 5.1.3.14
   UDP-N-acetylglucosamine <=> UDP-N-acetyl-D-mannosamine  (cytosol)

230. GTP 7,8-8,9-dihydrolase, EC 3.5.4.16
   H2O + GTP => 2 H+ + Formate + 7,8-Dihydroneopterin 3'-triphosphate  (cytosol)

231. Dihydroneopterin triphosphate pyrophosphatase, EC 3.6.1.-, 3.6.1.67
   H2O + 7,8-Dihydroneopterin 3'-triphosphate => H+ + PPi + Dihydroneopterin phosphate  (cytosol)

232. Dihydroneopterin monophosphate dephosphorylase, EC 3.6.1.-
   Phosphate + Dihydroneopterin <=> H2O + Dihydroneopterin phosphate  (cytosol)

233. UTP:ammonia ligase(ADP-forming), EC 6.3.4.2
   ATP + NH3 + UTP => 2 H+ + ADP + Phosphate + CTP  (cytosol)

234. 2-phospho-D-glycerate hydro-lyase (phosphoenolpyruvate-forming), EC 4.2.1.11
   2-Phospho-D-glycerate <=> H2O + Phosphoenolpyruvate  (cytosol)

235. trehalose transport via PEP:Pyr PTS
   Phosphoenolpyruvate [cytosol] + TRHL [extracellular space] => Pyruvate [cytosol] + Trehalose 6-phosphate [cytosol]
   Genes: k141_78356_24696_26465

236. D-fructose transport via PEP:Pyr PTS
   Phosphoenolpyruvate [cytosol] + D-Fructose [extracellular space] => Pyruvate [cytosol] + D-fructose-1-phosphate [cytosol]
   Genes: k141_78356_24696_26465

237. D-glucosamine transport via PEP:Pyr PTS
   Phosphoenolpyruvate [cytosol] + GLUM [extracellular space] => Pyruvate [cytosol] + D-Glucosamine phosphate [cytosol]
   Genes: k141_78356_24696_26465

238. D-mannose transport via PEP:Pyr PTS
   Phosphoenolpyruvate [cytosol] + D-Mannose [extracellular space] => Pyruvate [cytosol] + D-mannose-6-phosphate [cytosol]
   Genes: k141_78356_24696_26465

239. sucrose transport via PEP:Pyr PTS
   Phosphoenolpyruvate [cytosol] + Sucrose [extracellular space] => Pyruvate [cytosol] + 6-Phosphosucrose [cytosol]
   Genes: k141_78356_24696_26465

240. UDP-glucose:D-fructose-6-phosphate 2-alpha-D-glucosyltransferase, EC 2.4.1.14
   UDP-glucose + 6-O-phosphonato-beta-D-fructofuranose <=> UDP + 6-Phosphosucrose  (cytosol)

241. Fructose transport via PEP:Pyr PTS (f6p generating) (periplasm)
   Phosphoenolpyruvate [cytosol] + D-Fructose [extracellular space] => Pyruvate [cytosol] + D-fructose-6-phosphate [cytosol]
   Genes: k141_78356_24696_26465

242. ATP:pyruvate 2-O-phosphotransferase, EC 2.7.1.40
   H+ + ADP + Phosphoenolpyruvate => ATP + Pyruvate  (cytosol)

243. GTP:pyruvate 2-O-phosphotransferase, EC 2.7.1.40
   H+ + GDP + Phosphoenolpyruvate => Pyruvate + GTP  (cytosol)

244. D-glucose transport via PEP:Pyr PTS
   Phosphoenolpyruvate [cytosol] + D-Glucose [extracellular space] => Pyruvate [cytosol] + D-glucose-6-phosphate [cytosol]

245. N-Acetyl-D-glucosamine transport via PEP:Pyr PTS
   Phosphoenolpyruvate [cytosol] + N-Acetyl-D-glucosamine [extracellular space] => Pyruvate [cytosol] + N-Acetyl-D-glucosamine 6-phosphate [cytosol]

246. N6-(1,2-dicarboxyethyl)AMP AMP-lyase (fumarate-forming), EC 4.3.2.2
   Adenylosuccinate <=> AMP + Fumarate  (cytosol)

247. 1-(5'-Phosphoribosyl)-5-amino-4-(N-succinocarboxamide)-imidazole AMP-lyase, EC 4.3.2.2
   SAICAR <=> H+ + Fumarate + AICAR  (cytosol)

248. Xanthosine-5'-phosphate:ammonia ligase (AMP-forming), EC 6.3.5.2, 6.3.4.1
   ATP + NH3 + XMP => AMP + 3 H+ + PPi + GMP  (cytosol)

249. 2-Phospho-D-glycerate 2,3-phosphomutase, EC 5.4.2.12
   2-Phospho-D-glycerate <=> 3-Phosphoglycerate  (cytosol)

250. 4-methyl-2-oxopentanoate:NAD+ oxidoreductase (CoA-mehtylpropanoylating), EC 1.2.1.25
   NAD + CoA + 4MOP => NADH + CO2 + Isovaleryl-CoA  (cytosol)

251. Dimethylallyl-diphosphate:isopentenyl-diphosphate, EC 2.5.1.1
   Isopentenyldiphosphate + DMAPP <=> H+ + PPi + Geranyldiphosphate  (cytosol)

252. Geranyl-diphosphate:isopentenyl-diphosphate geranyltrans-transferase, EC 2.5.1.10
   Isopentenyldiphosphate + Geranyldiphosphate => H+ + PPi + Farnesyldiphosphate  (cytosol)

253. Undecaprenyl diphosphate synthase, EC 2.5.1.31
   8 Isopentenyldiphosphate + Farnesyldiphosphate => 8 H+ + 8 PPi + Bactoprenyl diphosphate  (cytosol)

254. (S)-dihydroorotate:NADP+ oxidoreductase, EC 1.3.1.15
   NADP + S-Dihydroorotate <=> H+ + NADPH + Orotate  (cytosol)

255. L-Aspartate-4-semialdehyde:NADP+ oxidoreductase (phosphorylating), EC 1.2.1.11
   Phosphate + NADP + L-Aspartate4-semialdehyde <=> H+ + NADPH + 4-Phospho-L-aspartate  (cytosol)

256. Propane-1,2-diol hydro-lyase, EC 4.2.1.28
   1,2-Propanediol => H2O + Propanal  (cytosol)

257. propanal transport via diffusion (extracellular to periplasm)
   Propanal [cytosol] <=> Propanal [extracellular space]

258. propanal:NAD+ oxidoreductase (CoA-acylating), EC 1.2.1.-, 1.2.1.87
   NAD + CoA + Propanal <=> H+ + NADH + Propionyl-CoA  (cytosol)

259. ATP:shikimate 3-phosphotransferase, EC 2.7.1.71
   ATP + Shikimate => H+ + ADP + 3-phosphoshikimate  (cytosol)

260. Shikimate:NADP+ 3-oxidoreductase, EC 1.1.1.25
   NADP + Shikimate <=> H+ + NADPH + 3-Dehydroshikimate  (cytosol)

261. (R)-Pantoate:NADP+ 2-oxidoreductase, EC 1.1.1.169
   NADP + Pantoate <=> H+ + NADPH + 2-Dehydropantoate  (cytosol)

262. 2-Dehydro-3-deoxy-D-arabino-heptonate 7-phosphate phosphate-lyase (cyclyzing), EC 4.2.3.4, 4.6.1.3
   DAHP => Phosphate + 5-Dehydroquinate  (cytosol)

263. 3-Dehydroquinate hydro-lyase, EC 4.2.1.10
   5-Dehydroquinate => H2O + 3-Dehydroshikimate  (cytosol)

264. (S)-3-methyl-2-oxopentanoate:NAD+ 2-oxidoreductase (CoA-methylbutanoylating), EC 1.2.1.25
   NAD + CoA + 3MOP => NADH + CO2 + 2-Methylbutyryl-CoA  (cytosol)

265. UDP-N-acetylmuramate:NADP+ oxidoreductase, EC 1.3.1.98, 1.1.1.158
   H+ + NADH + UDP-N-acetylglucosamine enolpyruvate => NAD + UDP-MurNAc  (cytosol)

266. L-glutamate 5-semialdehyde dehydratase (spontaneous)
   L-Glutamate5-semialdehyde => H2O + H+ + 1-Pyrroline-5-carboxylate  (cytosol)

267. L-Proline:NAD+ 5-oxidoreductase, EC 1.5.1.2
   2 H+ + NADH + 1-Pyrroline-5-carboxylate => NAD + L-Proline  (cytosol)

268. PABB
   NH3 + Chorismate <=> H2O + ADC  (cytosol)

269. 4-amino-4-deoxychorismate pyruvate-lyase, EC 4.1.3.38
   ADC => H+ + Pyruvate + ABEE  (cytosol)

270. Dihydropteroate synthase
   ABEE + 2-amino-6-(hydroxymethyl)-7,8-dihydropteridin-4-ol <=> H2O + Dihydropteroate  (cytosol)

271. pyrimidine phosphatase, EC 3.1.3.104
   H2O + 5-Amino-6--5-phosphoribitylaminouracil => Phosphate + 4--1-D-Ribitylamino-5-aminouracil  (cytosol)

272. phosphate Na+ symporter
   Phosphate [extracellular space] + 2 Na+ [extracellular space] <=> Phosphate [cytosol] + 2 Na+ [cytosol]

273. Branched chain amino acid:H+ symporter (Leucine)
   H+ [extracellular space] + L-Leucine [extracellular space] <=> H+ [cytosol] + L-Leucine [cytosol]

274. Branched chain amino acid:H+ symporter (Isoleucine)
   H+ [extracellular space] + L-Isoleucine [extracellular space] <=> H+ [cytosol] + L-Isoleucine [cytosol]

275. TYRt6, EC 2.A.3.1.-
   H+ [extracellular space] + L-Tyrosine [extracellular space] <=> H+ [cytosol] + L-Tyrosine [cytosol]

276. PHEt6, EC 2.A.3.1.-
   H+ [extracellular space] + L-Phenylalanine [extracellular space] <=> H+ [cytosol] + L-Phenylalanine [cytosol]

277. L-tryptophan transport in via proton symport, EC 2.A.3.1.-
   H+ [extracellular space] + L-Tryptophan [extracellular space] <=> H+ [cytosol] + L-Tryptophan [cytosol]

278. choline transport via proton symport (periplasm)
   H+ [extracellular space] + Choline [extracellular space] <=> H+ [cytosol] + Choline [cytosol]

279. rxn12191, EC 1.1.1.-, 1.1.1.1
   NADP + Choline <=> H+ + NADPH + Betaine aldehyde  (cytosol)

280. p-Cumic alcohol:NADP+ oxidoreductase, EC 1.2.1.8
   H2O + NADP + Betaine aldehyde <=> 2 H+ + NADPH + BET  (cytosol)

281. Chloride/proton antiport
   H+ [cytosol] + 2 Cl- [extracellular space] <=> H+ [extracellular space] + 2 Cl- [cytosol]

282. fatty-acid-CoA ligase (octadecanoate transport via vectoral Co-A coupling), EC 6.2.1.3
   ATP [cytosol] + CoA [cytosol] + H+ [extracellular space] + ocdca [extracellular space] => AMP [cytosol] + 2 H+ [cytosol] + PPi [cytosol] + strcoa [cytosol]

283. acyl-CoA:sn-glycerol-3-phosphate 1-O-acyltransferase, EC 2.3.1.15
   Glycerol-3-phosphate + strcoa => CoA + 1-octadecanoyl-sn-glycerol 3-phosphate  (cytosol)

284. stearoyl-1-acylglycerol-3-phosphate O-acyltransferase, EC 2.3.1.51
   H+ + strcoa + 1-octadecanoyl-sn-glycerol 3-phosphate => CoA + 1,2-dioctadecanoyl-sn-glycerol 3-phosphate  (cytosol)

285. Phosphatidate phosphatase (n-C18:0), EC 3.1.3.4
   H2O + 1,2-dioctadecanoyl-sn-glycerol 3-phosphate => H+ + Phosphate + 1,2-Diacyl-sn-glycerol dioctadecanoyl  (cytosol)

286. stearoyl-UDP-glucosyltransferase (monoglucosyl)
   UDP-glucose + 1,2-Diacyl-sn-glycerol dioctadecanoyl <=> UDP + Monoglucosyl-1,2 distearoylglycerol  (cytosol)

287. stearoyl-UDP-glucosyltransferase (diglucosyl)
   UDP-glucose + Monoglucosyl-1,2 distearoylglycerol <=> UDP + Diglucosyl-1,2 distearoylglycerol  (cytosol)

288. murein L,D-carboxypeptidase (murein4p4p) (periplasm), EC 3.4.17.13
   H2O + two linked disacharide tetrapeptide murein units (uncrosslinked, middle of chain) <=> D-Alanine + two linked disacharide tetrapeptide and tripeptide murein units (uncrosslinked, middle of chain)  (cytosol)

289. murein L,D-carboxypeptidase (murein5p5p) (periplasm), EC 3.4.17.13
   H2O + two linked disacharide pentapeptide murein units (uncrosslinked, middle of chain) <=> two linked disacharide pentapeptide and tripeptide murein units (uncrosslinked, middle of chain) + Ala-Ala  (cytosol)

290. UDP-N-acetylmuramoyl-L-alanyl-D-glutamyl-meso-2,6-diaminoheptanedioate:D-alanyl-D-alanine ligase(ADP-forming), EC 6.3.2.10
   ATP + UDP-N-acetylmuramoyl-L-alanyl-D-gamma-glutamyl-meso-2-6-diaminopimelate + Ala-Ala => H+ + ADP + Phosphate + UDP-N-acetylmuramoyl-L-alanyl-D-glutamyl-6-carboxy-L-lysyl-D-alanyl- D-alanine  (cytosol)

291. UDP-N-acetylglucosamine pyrophosphorylase
   UTP + N-Acetyl-D-glucosamine1-phosphate => PPi + UDP-N-acetyl-D-galactosamine  (cytosol)

292. Thiamine transporter
   H+ [extracellular space] + Thiamin [extracellular space] <=> H+ [cytosol] + Thiamin [cytosol]

293. ATP:thiamine diphosphotransferase, EC 2.7.6.2
   ATP + Thiamin => AMP + H+ + TPP  (cytosol)

294. phosphoribosylaminoimidazole carboxylase (ATP-dependent)
   H2O + ATP + CO2 + AIR => 2 H+ + ADP + Phosphate + 5'-Phosphoribosyl-4-carboxy-5-aminoimidazole  (cytosol)

295. diaminopimelate dehydrogenase
   2 H+ + NH3 + NADPH + tetrahydrodipicolinate <=> NADP + meso-2,6-Diaminopimelate  (cytosol)

296. sulfate transport via sodium symport
   2 Na+ [extracellular space] + Sulfate [extracellular space] <=> Sulfate [cytosol] + 2 Na+ [cytosol]

297. Dihydroneopterin aldolase
   Dihydroneopterin <=> Glycolaldehyde + 2-amino-6-(hydroxymethyl)-7,8-dihydropteridin-4-ol  (cytosol)

298. glycolaldehyde:NAD+ oxidoreductase, EC 1.2.1.21
   H2O + NAD + Glycolaldehyde <=> 2 H+ + NADH + Glycolate  (cytosol)

299. ATP:D-ribose-5-phosphate diphosphotransferase, EC 2.7.6.1
   ATP + alpha-D-Ribose 5-phosphate => AMP + H+ + PRPP  (cytosol)

300. IMP:diphosphate phospho-D-ribosyltransferase, EC 2.4.2.8
   PRPP + HYXN => H+ + PPi + IMP  (cytosol)

301. Ribose-5-phosphate:ammonia ligase (ADP-forming), EC 6.3.4.7
   ATP + NH3 + alpha-D-Ribose 5-phosphate => H+ + ADP + Phosphate + 5-Phosphoribosylamine  (cytosol)

302. ATP:N-acetyl-D-glucosamine 6-phosphotransferase, EC 2.7.1.59
   ATP + N-Acetyl-beta-D-glucosamine => H+ + ADP + N-Acetyl-D-glucosamine 6-phosphate  (cytosol)

303. carboxyspermidine:NADP+ oxidoreductase, EC 1.5.1.-, 1.5.1.43
   H+ + NADPH + L-Aspartate4-semialdehyde + Putrescine <=> H2O + NADP + (2S)-2-amino-5-[(3-aminopropyl)amino]pentanoate  (cytosol)

304. carboxyspermidine carboxy-lyase (spermidine-forming), EC 4.1.1.-, 4.1.1.96
   H+ + (2S)-2-amino-5-[(3-aminopropyl)amino]pentanoate => CO2 + Spermidine  (cytosol)

305. N-acetylglucosaminidase, extracellular
   H2O + N-Acetyl-beta-D-glucosaminyl-1,6-(N-acetyl-beta-D-glucosaminyl-1,3)- N-acetyl-D-galactosaminyl-R => N-Acetyl-D-glucosamine + N-Acetyl-beta-D-glucosaminyl-1,3-N-acetyl-D-galactosaminyl-R  (extracellular space)

306. N-acetylglucosaminidase, extracellular
   H2O + N-Acetyl-beta-D-glucosaminyl-1,3-N-acetyl-D-galactosaminyl-R => N-Acetyl-D-glucosamine + -[GalNAc(alpha1->O)]Ser-  (extracellular space)

307. Na(+)-translocating ferredoxin:NAD(+) oxidoreductase complex
   NAD [cytosol] + H+ [cytosol] + 2 Na+ [cytosol] + 2 Reducedferredoxin [cytosol] => NADH [cytosol] + 2 Na+ [extracellular space] + 2 Oxidizedferredoxin [cytosol]

308. Chorismate pyruvatemutase, EC 5.4.99.5
   Chorismate => Prephenate  (cytosol)

309. prephenate hydro-lyase (decarboxylating; phenylpyruvate-forming), EC 4.2.1.51
   H+ + Prephenate => H2O + Phenylpyruvate + CO2  (cytosol)

310. Prephenate:NAD+ oxidoreductase(decarboxylating), EC 1.3.1.12
   NAD + Prephenate => NADH + CO2 + p-hydroxyphenylpyruvate  (cytosol)

311. Xanthosine 5'-phosphate phosphohydrolase, EC 3.1.3.5
   H2O + XMP => Phosphate + Xanthosine  (cytosol)

312. ATP phosphohydrolase (disaccharide-importing), EC 3.6.3.18
   H2O [cytosol] + ATP [cytosol] + LACT [extracellular space] => H+ [cytosol] + ADP [cytosol] + Phosphate [cytosol] + LACT [cytosol]

313. L-rhamnose transport via proton symport
   H+ [extracellular space] + L-Rhamnose [extracellular space] <=> H+ [cytosol] + L-Rhamnose [cytosol]

314. ATP phosphohydrolase (lbeta-lactose importing), EC 3.6.3.18, 7.5.2.2
   H2O [cytosol] + ATP [cytosol] + beta-Lactose [extracellular space] => H+ [cytosol] + ADP [cytosol] + Phosphate [cytosol] + beta-Lactose [cytosol]

315. Cytidine-5'-monophosphate phosphohydrolase, EC 3.1.3.5
   H2O + CMP => Phosphate + Cytidine  (cytosol)

316. cellotriose glucohydrolase, EC 3.2.1.74
   H2O + Cellotriose => CELB + D-Glucose  (cytosol)

317. cellobiose:phosphate alpha-D-glucosyltransferase, EC 2.4.1.20
   CELB + Phosphate => Glucose-1-phosphate + D-Glucose  (cytosol)

318. cellobiose:phosphate alpha-D-glucosyltransferase, EC 2.4.1.20
   CELB + Phosphate => beta-D-Glucose + Glucose-1-phosphate  (cytosol)

319. cellobiose:phosphate alpha-D-glucosyltransferase, EC 2.4.1.20
   CELB + Phosphate => Glucose-1-phosphate + ALPHA-D-GLUCOSE  (cytosol)

320. beta-D-Galactosyl-1,4-beta-D-glucosylceramide galactohydrolase, EC 3.2.1.23
   H2O + LacCer => beta D-Galactose + Glucocerebroside  (cytosol)

321. 3-Ketolactose galactohydrolase, EC 3.2.1.23
   H2O + 3-Ketolactose => beta-D-Glucose + 3-Keto-beta-D-galactose  (cytosol)

322. Gal-beta1->3GalNAc-beta1->4Gal-beta1->4Glc-beta1->1'Cer galactohydrolase, EC 3.2.1.23
   H2O + GA1 => Galactose + GA2  (cytosol)

323. 2-hydroxymuconic semi-aldehyde (m-xylene), EC 3.7.1.-
   H2O + 2-Hydroxy-6-oxo-hept-2,4-dienoate => H+ + Acetate + Oxopent-4-enoate  (cytosol)

324. glycosyl hydrolase family 35 protein, EC 3.2.1.23
   H2O + GM1 <=> Galactose + GM2  (cytosol)

325. beta-D-Galactosyl-1,4-beta-D-glucosylceramide galactohydrolase, EC 3.2.1.23
   H2O + LacCer => Galactose + Glucocerebroside  (cytosol)

326. D-Galactosyl-N-acetyl-D-galactosaminyl-(N-acetylneuraminyl)-D- galactosyl-D-glucosylceramide galactohydrolase, EC 3.2.1.23
   H2O + GM1 => Galactose + GM2  (cytosol)

327. cellobiose:phosphate alpha-D-glucosyltransferase, EC 2.4.1.20
   Phosphate + alpha-Cellobiose => Glucose-1-phosphate + ALPHA-D-GLUCOSE  (cytosol)

328. cellobiose:phosphate alpha-D-glucosyltransferase, EC 2.4.1.20
   Phosphate + beta-Cellobiose => beta-D-Glucose + Glucose-1-phosphate  (cytosol)

329. R06099, EC 3.2.1.23
   H2O + LacCer => alpha-D-Galactose + Glucocerebroside  (cytosol)

330. D-Galactosyl-N-acetyl-D-galactosaminyl-(N-acetylneuraminyl)-D- galactosyl-D-glucosylceramide galactohydrolase, EC 3.2.1.23
   H2O + GM1 => GM2 + beta D-Galactose  (cytosol)

331. D-Galactosyl-N-acetyl-D-galactosaminyl-(N-acetylneuraminyl)-D- galactosyl-D-glucosylceramide galactohydrolase, EC 3.2.1.23
   H2O + GM1 => GM2 + alpha-D-Galactose  (cytosol)

332. Gal-beta1->3GalNAc-beta1->4Gal-beta1->4Glc-beta1->1'Cer galactohydrolase, EC 3.2.1.23
   H2O + GA1 => GA2 + beta D-Galactose  (cytosol)

333. Gal-beta1->3GalNAc-beta1->4Gal-beta1->4Glc-beta1->1'Cer galactohydrolase, EC 3.2.1.23
   H2O + GA1 => GA2 + alpha-D-Galactose  (cytosol)

334. 1,4-beta-D-Glucan glucohydrolase, EC 3.2.1.74
   H2O + Celloheptaose => beta-D-Glucose + Cellohexaose  (cytosol)

335. 1,4-beta-D-Glucan glucohydrolase, EC 3.2.1.74
   H2O + Cellohexaose => D-Glucose + Cellopentaose  (cytosol)

336. 1,4-beta-D-Glucan glucohydrolase, EC 3.2.1.74
   H2O + Cellopentaose => D-Glucose + Cellotetraose  (cytosol)

337. 1,4-beta-D-Glucan glucohydrolase, EC 3.2.1.74
   H2O + Celloheptaose => ALPHA-D-GLUCOSE + Cellohexaose  (cytosol)

338. zinc transport via ABC system, EC 3.A.1.15.-, 7.2.2.s
   H2O [cytosol] + ATP [cytosol] + Zn2+ [extracellular space] => H+ [cytosol] + ADP [cytosol] + Phosphate [cytosol] + Zn2+ [cytosol]
   Genes: k141_111631_5858_4137 or k141_196177_1949_3634 or k141_20758_3122_5284 or k141_6187_2607_4310

339. Zn2+-exporting ATPase, EC 3.6.3.5, 7.2.2.j
   H2O [cytosol] + ATP [cytosol] + Zn2+ [cytosol] => H+ [cytosol] + ADP [cytosol] + Phosphate [cytosol] + Zn2+ [extracellular space]
   Genes: k141_111631_5858_4137 or k141_196177_1949_3634 or k141_20758_3122_5284 or k141_6187_2607_4310

340. monosaccharide-transporting ATPase, EC 3.6.3.17
   H2O [cytosol] + ATP [cytosol] + D-Ribose [extracellular space] => H+ [cytosol] + ADP [cytosol] + Phosphate [cytosol] + D-Ribose [cytosol]
   Genes: k141_133946_3093_1681 or k141_259164_7911_6538

341. D-ribose transport out via ABC system, EC 3.A.1.2.-
   H2O [cytosol] + ATP [cytosol] + D-Ribose [cytosol] => H+ [cytosol] + ADP [cytosol] + Phosphate [cytosol] + D-Ribose [extracellular space]
   Genes: k141_133946_3093_1681 or k141_259164_7911_6538

342. Cobalt-ABC transport
   H2O [cytosol] + ATP [cytosol] + Co2+ [extracellular space] => H+ [cytosol] + ADP [cytosol] + Phosphate [cytosol] + Co2+ [cytosol]
   Genes: k141_111631_5858_4137 or k141_123825_2106_3845 or k141_196177_1922_3682

343. Cobalt (Co+2) ABC transporter (periplasm)
   H2O [cytosol] + ATP [cytosol] + Co2+ [cytosol] => H+ [cytosol] + ADP [cytosol] + Phosphate [cytosol] + Co2+ [extracellular space]
   Genes: k141_111631_5858_4137 or k141_123825_2106_3845 or k141_196177_1922_3682

344. cobalt (Co+2) transport out via proton antiport (periplasm)
   Co2+ [cytosol] + 2 H+ [extracellular space] <=> 2 H+ [cytosol] + Co2+ [extracellular space]

345. nickel transport via ABC system, EC 3.6.3.24, 7.2.2.i
   H2O [cytosol] + ATP [cytosol] + Ni2+ [extracellular space] => H+ [cytosol] + ADP [cytosol] + Phosphate [cytosol] + Ni2+ [cytosol]
   Genes: k141_111631_5858_4137 or k141_123825_2106_3845 or k141_72394_17999_15390

346. Nickle (Ni+2) ABC transporter (periplasm)
   H2O [cytosol] + ATP [cytosol] + Ni2+ [cytosol] => H+ [cytosol] + ADP [cytosol] + Phosphate [cytosol] + Ni2+ [extracellular space]
   Genes: k141_111631_5858_4137 or k141_123825_2106_3845 or k141_72394_17999_15390

347. calcium efflux  via ABC system, EC 3.6.3.-, 3.6.3.8, 7.2.2.h
   H2O [cytosol] + ATP [cytosol] + Ca2+ [cytosol] => H+ [cytosol] + ADP [cytosol] + Phosphate [cytosol] + Ca2+ [extracellular space]
   Genes: k141_111631_5858_4137 or k141_196177_1922_3682 or k141_86693_3264_5933 or k141_89289_126_2792

348. calcium transport via ABC system, EC 3.6.3.-
   H2O [cytosol] + ATP [cytosol] + Ca2+ [extracellular space] => H+ [cytosol] + ADP [cytosol] + Phosphate [cytosol] + Ca2+ [cytosol]
   Genes: k141_111631_5858_4137 or k141_196177_1922_3682 or k141_86693_3264_5933 or k141_89289_126_2792

349. Cadmium-translocating P-type ATPase, EC 3.6.3.3, 3.6.3.46, 3.A.3.-.-
   H2O [cytosol] + ATP [cytosol] + Cd2+ [cytosol] => H+ [cytosol] + ADP [cytosol] + Phosphate [cytosol] + Cd2+ [extracellular space]
   Genes: k141_111631_5858_4137 or k141_196177_1949_3634 or k141_20758_3122_5284 or k141_86693_3264_5933

350. cadmium transport in via ABC system
   H2O [cytosol] + ATP [cytosol] + Cd2+ [extracellular space] => H+ [cytosol] + ADP [cytosol] + Phosphate [cytosol] + Cd2+ [cytosol]
   Genes: k141_111631_5858_4137 or k141_196177_1949_3634 or k141_20758_3122_5284 or k141_86693_3264_5933

351. Copper-transporting ATPase, EC 3.6.3.-, 3.6.3.4, 3.A.3.-.-
   H2O [cytosol] + ATP [cytosol] + Cu2+ [cytosol] => H+ [cytosol] + ADP [cytosol] + Phosphate [cytosol] + Cu2+ [extracellular space]
   Genes: k141_111631_5858_4137 or k141_196177_1922_3682 or k141_20758_3119_5584

352. Copper transport via ABC system
   H2O [cytosol] + ATP [cytosol] + Cu2+ [extracellular space] => H+ [cytosol] + ADP [cytosol] + Phosphate [cytosol] + Cu2+ [cytosol]
   Genes: k141_111631_5858_4137 or k141_196177_1922_3682 or k141_20758_3119_5584